Phosphatidylethanolamine biosynthesis in Providencia sneebia DSM 19967

Class: Phospholipid metabolism. Proteins placed by automatic annotation (unreviewed entries).

Sub-pathway: phosphatidylethanolamine from CDP-diacylglycerol
Step 2 of 2: phosphatidylserine decarboxylase (EC 4.1.1.65). Genes: psd (OO7_00625, K8WW11)
  a 1,2-diacyl-sn-glycero-3-phospho-L-serine + H(+) = a 1,2-diacyl-sn-glycero-3-phosphoethanolamine + CO2 [RHEA:20828]
